Protein degradation > 26S proteasome > regulatory particle > non-ATPase subunits > RPN6 regulatory component
Chondrus crispus, MapMan bin assignment (Mercator4 X4, Ensembl Plants 39)

Identifier: 19.2.2.2.5
Parent bin: Protein degradation > 26S proteasome > regulatory particle > non-ATPase subunits

Genes assigned to this bin (1):
- CHC_T00006272001 (hypothetical protein)
